Organism: Actinomycetospora cinnamomea. Proteins placed by automatic annotation (unreviewed entries).

Sub-pathway: betaine aldehyde from choline (cytochrome c reductase route)
Step 1 of 1: choline dehydrogenase (EC 1.1.99.1). Genes: C8D89_10345 (A0A2U1FHR4)
  choline + A = betaine aldehyde + AH2 [RHEA:17433]

Pathway: betaine biosynthesis via choline pathway (amine and polyamine biosynthesis) in Actinomycetospora cinnamomea.
